Predicted complex F9-FERMT2-HOXD13
Organism: Homo sapiens
Complex Portal accession: CPX-18801

Components:
- F9 (Coagulation factor IX, UniProt P00740)
- HOXD13 (Homeobox protein Hox-D13, UniProt P35453)
- FERMT2 (Fermitin family homolog 2, UniProt Q96AC1)

hu.MAP: huMAP3_03499.1
Evidence: machine learning method evidence used in automatic assertion (ECO:0008004)